Protein sumoylation in Serinus canaria

Class: Protein modification. Proteins placed by automatic annotation (unreviewed entries).

Other members. Genes: UBA2 (A0A8C9N957), PIAS1 (A0A8C9NA16), PIAS4 (A0A8C9NC53), PIAS2 (A0A8C9NSS5)
